Organism: Blastomonas ursincola. Proteins placed by automatic annotation (unreviewed entries).

Sub-pathway: IMP from 5-formamido-1-(5-phospho-D-ribosyl)imidazole-4-carboxamide
Step 1 of 1: IMP cyclohydrolase (EC 3.5.4.10); phosphoribosylaminoimidazolecarboxamide formyltransferase (EC 2.1.2.3). Genes: purH (FG486_01165, A0A7V8RAL9)
  IMP + H2O = 5-formamido-1-(5-phospho-D-ribosyl)imidazole-4-carboxamide [RHEA:18445]
  (6R)-10-formyltetrahydrofolate + 5-amino-1-(5-phospho-beta-D-ribosyl)imidazole-4-carboxamide = 5-formamido-1-(5-phospho-D-ribosyl)imidazole-4-carboxamide + (6S)-5,6,7,8-tetrahydrofolate [RHEA:22192]

Sub-pathway: N(1)-(5-phospho-D-ribosyl)glycinamide from 5-phospho-alpha-D-ribose 1-diphosphate
Step 1 of 2: amidophosphoribosyltransferase (EC 2.4.2.14). Genes: purF (FG486_09895, A0A7V8RDW3)
  5-phospho-beta-D-ribosylamine + L-glutamate + diphosphate = 5-phospho-alpha-D-ribose 1-diphosphate + L-glutamine + H2O [RHEA:14905]
Step 2 of 2: phosphoribosylamine--glycine ligase (EC 6.3.4.13). Genes: purD (FG486_02280, A0A7V8RB07)
  5-phospho-beta-D-ribosylamine + glycine + ATP = N(1)-(5-phospho-beta-D-ribosyl)glycinamide + ADP + phosphate + H(+) [RHEA:17453]

Sub-pathway: N(2)-formyl-N(1)-(5-phospho-D-ribosyl)glycinamide from N(1)-(5-phospho-D-ribosyl)glycinamide (10-formyl THF route)
Step 1 of 1: phosphoribosylglycinamide formyltransferase 1 (EC 2.1.2.2). Genes: purN (FG486_14860, A0A7V8RFN9)
  N(1)-(5-phospho-beta-D-ribosyl)glycinamide + (6R)-10-formyltetrahydrofolate = N(2)-formyl-N(1)-(5-phospho-beta-D-ribosyl)glycinamide + (6S)-5,6,7,8-tetrahydrofolate + H(+) [RHEA:15053]

Sub-pathway: 5-amino-1-(5-phospho-D-ribosyl)imidazole from N(2)-formyl-N(1)-(5-phospho-D-ribosyl)glycinamide
Step 1 of 2: phosphoribosylformylglycinamidine synthase (EC 6.3.5.3). Genes: purL (FG486_03425, A0A7V8RBE9), purS (FG486_10565, A0A7V8RE33)
  N(2)-formyl-N(1)-(5-phospho-beta-D-ribosyl)glycinamide + L-glutamine + ATP + H2O = 2-formamido-N(1)-(5-O-phospho-beta-D-ribosyl)acetamidine + L-glutamate + ADP + phosphate + H(+) [RHEA:17129]
Step 1 of 2: phosphoribosylformylglycinamidine synthase (EC 6.3.5.3); glutaminase (EC 3.5.1.2). Genes: purQ (FG486_10560, A0A7V8U966)
  N(2)-formyl-N(1)-(5-phospho-beta-D-ribosyl)glycinamide + L-glutamine + ATP + H2O = 2-formamido-N(1)-(5-O-phospho-beta-D-ribosyl)acetamidine + L-glutamate + ADP + phosphate + H(+) [RHEA:17129]
  L-glutamine + H2O = L-glutamate + NH4(+) [RHEA:15889]
Step 2 of 2: phosphoribosylformylglycinamidine cyclo-ligase (EC 6.3.3.1). Genes: purM (FG486_14865, A0A7V8RFQ6)
  2-formamido-N(1)-(5-O-phospho-beta-D-ribosyl)acetamidine + ATP = 5-amino-1-(5-phospho-beta-D-ribosyl)imidazole + ADP + phosphate + H(+) [RHEA:23032]

Sub-pathway: 5-amino-1-(5-phospho-D-ribosyl)imidazole-4-carboxylate from 5-amino-1-(5-phospho-D-ribosyl)imidazole (N5-CAIR route)
Step 1 of 2: 5-(carboxyamino)imidazole ribonucleotide synthase (EC 6.3.4.18). Genes: purK (FG486_14135, A0A7V8RFF8)
  5-amino-1-(5-phospho-beta-D-ribosyl)imidazole + hydrogencarbonate + ATP = 5-carboxyamino-1-(5-phospho-D-ribosyl)imidazole + ADP + phosphate + 2 H(+) [RHEA:19317]
Step 2 of 2: 5-(carboxyamino)imidazole ribonucleotide mutase (EC 5.4.99.18). Genes: purE (FG486_14140, A0A7V8U9J4)
  5-carboxyamino-1-(5-phospho-D-ribosyl)imidazole + H(+) = 5-amino-1-(5-phospho-D-ribosyl)imidazole-4-carboxylate [RHEA:13193]

Sub-pathway: 5-amino-1-(5-phospho-D-ribosyl)imidazole-4-carboxamide from 5-amino-1-(5-phospho-D-ribosyl)imidazole-4-carboxylate
Step 1 of 2: phosphoribosylaminoimidazolesuccinocarboxamide synthase (EC 6.3.2.6). Genes: purC (FG486_10575, A0A7V8RE32)
  5-amino-1-(5-phospho-D-ribosyl)imidazole-4-carboxylate + L-aspartate + ATP = (2S)-2-[5-amino-1-(5-phospho-beta-D-ribosyl)imidazole-4-carboxamido]succinate + ADP + phosphate + 2 H(+) [RHEA:22628]
Step 2 of 2: adenylosuccinate lyase (EC 4.3.2.2). Genes: FG486_05050 (A0A7V8RC29)
  N(6)-(1,2-dicarboxyethyl)-AMP = fumarate + AMP [RHEA:16853]
  (2S)-2-[5-amino-1-(5-phospho-beta-D-ribosyl)imidazole-4-carboxamido]succinate = 5-amino-1-(5-phospho-beta-D-ribosyl)imidazole-4-carboxamide + fumarate [RHEA:23920]

Sub-pathway: formate from 10-formyl-5,6,7,8-tetrahydrofolate
Step 1 of 1: formyltetrahydrofolate deformylase (EC 3.5.1.10). Genes: purU (FG486_17045, A0A7V8RGM5)
  (6R)-10-formyltetrahydrofolate + H2O = (6S)-5,6,7,8-tetrahydrofolate + formate + H(+) [RHEA:19833]

Pathway: IMP biosynthesis via de novo pathway (purine metabolism) in Blastomonas ursincola.
